A KEGG organism pathway
Organism: Lacipirellula parvula (Prokaryotes > Bacteria > Planctomycetota > Lacipirellula)
Genes are placed on KEGG's reference pathway by orthology. The organism may not use every step.

## Reaction sequence 1
Step 1: Pyruvate + Thiamin diphosphate => 2-(alpha-Hydroxyethyl)thiamine diphosphate. Pyruvate + Thiamin diphosphate <=> 2-(alpha-Hydroxyethyl)thiamine diphosphate + CO2 (R00014, EC 1.2.4.1). Catalysed by pyruvate dehydrogenase E1 component: PLANPX_5954.
Step 2: 2-(alpha-Hydroxyethyl)thiamine diphosphate + Enzyme N6-(lipoyl)lysine <=> [Dihydrolipoyllysine-residue acetyltransferase] S-acetyldihydrolipoyllysine + Thiamin diphosphate (R03270, EC 1.2.4.1). Catalysed by pyruvate dehydrogenase E1 component: PLANPX_5954.
Step 3: [Dihydrolipoyllysine-residue acetyltransferase] S-acetyldihydrolipoyllysine => Acetyl-CoA + Enzyme N6-(dihydrolipoyl)lysine. Acetyl-CoA + Enzyme N6-(dihydrolipoyl)lysine <=> CoA + [Dihydrolipoyllysine-residue acetyltransferase] S-acetyldihydrolipoyllysine (R02569, EC 2.3.1.12). Catalysed by pyruvate dehydrogenase E2 component (dihydrolipoyllysine-residue acetyltransferase): PLANPX_3328, PLANPX_5956.
* Alternative to steps 1-3: Pyruvate => Acetyl-CoA. Pyruvate + CoA + NAD+ <=> Acetyl-CoA + CO2 + NADH + H+ (R00209, EC 1.2.1.104). Catalysed by pyruvate dehydrogenase E1 component: PLANPX_5954; dihydrolipoyl dehydrogenase: PLANPX_5953; pyruvate dehydrogenase E2 component (dihydrolipoyllysine-residue acetyltransferase): PLANPX_3328, PLANPX_5956.
Step 4: Enzyme N6-(dihydrolipoyl)lysine <=> Enzyme N6-(lipoyl)lysine. Enzyme N6-(dihydrolipoyl)lysine + NAD+ <=> Enzyme N6-(lipoyl)lysine + NADH + H+ (R07618, EC 1.8.1.4). Catalysed by dihydrolipoyl dehydrogenase: PLANPX_5953.

## Reaction sequence 2
Step 1: Glycine + Lipoylprotein <=> [Protein]-S8-aminomethyldihydrolipoyllysine + CO2 (R03425, EC 1.4.4.2). Catalysed by glycine cleavage system P protein (glycine dehydrogenase) subunit 1: PLANPX_5096; glycine cleavage system P protein (glycine dehydrogenase) subunit 2: PLANPX_5097.
Step 2: [Protein]-S8-aminomethyldihydrolipoyllysine + Tetrahydrofolate <=> Dihydrolipoylprotein + 5,10-Methylenetetrahydrofolate + Ammonia (R04125, EC 2.1.2.10). Catalysed by glycine cleavage system T protein (aminomethyltransferase): PLANPX_5093.
Step 3: Dihydrolipoylprotein <=> Lipoylprotein. Dihydrolipoylprotein + NAD+ <=> Lipoylprotein + NADH + H+ (R03815, EC 1.8.1.4). Catalysed by dihydrolipoyl dehydrogenase: PLANPX_5953.
Step 4: From the substrate of step 2: Glycine + Tetrahydrofolate => Ammonia + 5,10-Methylenetetrahydrofolate. Glycine + Tetrahydrofolate + NAD+ <=> 5,10-Methylenetetrahydrofolate + Ammonia + CO2 + NADH + H+ (R01221, EC 1.4.1.27). Catalysed by glycine cleavage system P protein (glycine dehydrogenase) subunit 1: PLANPX_5096; glycine cleavage system P protein (glycine dehydrogenase) subunit 2: PLANPX_5097; dihydrolipoyl dehydrogenase: PLANPX_5953; glycine cleavage system T protein (aminomethyltransferase): PLANPX_5093; glycine cleavage system H protein: PLANPX_5094.

## Reaction sequence 3 (genes listed for only part of it)
Step 1: Octanoyl-[acp] => [Lipoyl-carrier protein E2]-N6-octanoyl-L-lysine. Reaction R12427. No gene is listed for this step.
Step 2: [Lipoyl-carrier protein E2]-N6-octanoyl-L-lysine => Enzyme N6-(dihydrolipoyl)lysine. [Lipoyl-carrier protein E2]-N6-octanoyl-L-lysine + [Fe-S] cluster scaffold protein carrying a [4Fe-4S]2+ cluster + 2 S-Adenosyl-L-methionine + 2 Reduced [2Fe-2S] ferredoxin + 8 H+ <=> Enzyme N6-(dihydrolipoyl)lysine + [Fe-S] cluster scaffold protein + 2 Hydrogen sulfide + 4 Fe2+ + 2 L-Methionine + 2 5'-Deoxyadenosine + 2 Oxidized [2Fe-2S] ferredoxin (R12423, EC 2.8.1.8). Catalysed by lipoyl synthase: PLANPX_2732.
Step 3: From the substrate of step 1: Octanoyl-[acp] => [Glycine cleavage system H]-N6-octanoyl-L-lysine. Reaction R12428. No gene is listed for this step.
Step 4: [Glycine cleavage system H]-N6-octanoyl-L-lysine => Dihydrolipoylprotein. [Glycine cleavage system H]-N6-octanoyl-L-lysine + [Fe-S] cluster scaffold protein carrying a [4Fe-4S]2+ cluster + 2 S-Adenosyl-L-methionine + 2 Reduced [2Fe-2S] ferredoxin + 8 H+ <=> Dihydrolipoylprotein + [Fe-S] cluster scaffold protein + 2 Hydrogen sulfide + 4 Fe2+ + 2 L-Methionine + 2 5'-Deoxyadenosine + 2 Oxidized [2Fe-2S] ferredoxin (R12424, EC 2.8.1.8). Catalysed by lipoyl synthase: PLANPX_2732.

## Further reactions
* 2-Oxoglutarate + Thiamin diphosphate => 3-Carboxy-1-hydroxypropyl-ThPP. 2-Oxoglutarate + Thiamin diphosphate <=> 3-Carboxy-1-hydroxypropyl-ThPP + CO2 (R00621, EC 1.2.4.2). Catalysed by 2-oxoglutarate dehydrogenase E1 component: PLANPX_4513.
* 3-Carboxy-1-hydroxypropyl-ThPP + Enzyme N6-(lipoyl)lysine <=> [Dihydrolipoyllysine-residue succinyltransferase] S-succinyldihydrolipoyllysine + Thiamin diphosphate (R03316, EC 1.2.4.2). Catalysed by 2-oxoglutarate dehydrogenase E1 component: PLANPX_4513.
* Links Thiamin diphosphate + 3-Methyl-2-oxobutanoic acid and 2-Methyl-1-hydroxypropyl-ThPP. 3-Methyl-2-oxobutanoic acid + Thiamin diphosphate <=> 2-Methyl-1-hydroxypropyl-ThPP + CO2 (R07599, EC 1.2.4.4). Catalysed by 2-oxoisovalerate dehydrogenase E1 component: PLANPX_3329.
* Links 2-Methyl-1-hydroxypropyl-ThPP + Enzyme N6-(lipoyl)lysine and Thiamin diphosphate + [Dihydrolipoyllysine-residue (2-methylpropanoyl)transferase] S-(2-methylpropanoyl)dihydrolipoyllysine. 2-Methyl-1-hydroxypropyl-ThPP + Enzyme N6-(lipoyl)lysine <=> [Dihydrolipoyllysine-residue (2-methylpropanoyl)transferase] S-(2-methylpropanoyl)dihydrolipoyllysine + Thiamin diphosphate (R07600, EC 1.2.4.4). Catalysed by 2-oxoisovalerate dehydrogenase E1 component: PLANPX_3329.
* Links Thiamin diphosphate + 4-Methyl-2-oxopentanoate and 3-Methyl-1-hydroxybutyl-ThPP. 4-Methyl-2-oxopentanoate + Thiamin diphosphate <=> 3-Methyl-1-hydroxybutyl-ThPP + CO2 (R07601, EC 1.2.4.4). Catalysed by 2-oxoisovalerate dehydrogenase E1 component: PLANPX_3329.
* Links 3-Methyl-1-hydroxybutyl-ThPP + Enzyme N6-(lipoyl)lysine and Thiamin diphosphate + [Dihydrolipoyllysine-residue (2-methylpropanoyl)transferase] S-(3-methylbutanoyl)dihydrolipoyllysine. 3-Methyl-1-hydroxybutyl-ThPP + Enzyme N6-(lipoyl)lysine <=> [Dihydrolipoyllysine-residue (2-methylpropanoyl)transferase] S-(3-methylbutanoyl)dihydrolipoyllysine + Thiamin diphosphate (R07602, EC 1.2.4.4). Catalysed by 2-oxoisovalerate dehydrogenase E1 component: PLANPX_3329.
* Links Thiamin diphosphate + (S)-3-Methyl-2-oxopentanoic acid and 2-Methyl-1-hydroxybutyl-ThPP. (S)-3-Methyl-2-oxopentanoic acid + Thiamin diphosphate <=> 2-Methyl-1-hydroxybutyl-ThPP + CO2 (R07603, EC 1.2.4.4). Catalysed by 2-oxoisovalerate dehydrogenase E1 component: PLANPX_3329.
* Links 2-Methyl-1-hydroxybutyl-ThPP + Enzyme N6-(lipoyl)lysine and Thiamin diphosphate + [Dihydrolipoyllysine-residue (2-methylpropanoyl)transferase] S-(2-methylbutanoyl)dihydrolipoyllysine. 2-Methyl-1-hydroxybutyl-ThPP + Enzyme N6-(lipoyl)lysine <=> [Dihydrolipoyllysine-residue (2-methylpropanoyl)transferase] S-(2-methylbutanoyl)dihydrolipoyllysine + Thiamin diphosphate (R07604, EC 1.2.4.4). Catalysed by 2-oxoisovalerate dehydrogenase E1 component: PLANPX_3329.
* [Dihydrolipoyllysine-residue succinyltransferase] S-glutaryldihydrolipoyllysine => Enzyme N6-(dihydrolipoyl)lysine + Glutaryl-CoA. Glutaryl-CoA + Enzyme N6-(dihydrolipoyl)lysine <=> CoA + [Dihydrolipoyllysine-residue succinyltransferase] S-glutaryldihydrolipoyllysine (R02571, EC 2.3.1.61). Catalysed by 2-oxoglutarate dehydrogenase E2 component (dihydrolipoamide succinyltransferase): PLANPX_4512.
* [Dihydrolipoyllysine-residue succinyltransferase] S-succinyldihydrolipoyllysine => Succinyl-CoA + Enzyme N6-(dihydrolipoyl)lysine. Succinyl-CoA + Enzyme N6-(dihydrolipoyl)lysine <=> CoA + [Dihydrolipoyllysine-residue succinyltransferase] S-succinyldihydrolipoyllysine (R02570, EC 2.3.1.61). Catalysed by 2-oxoglutarate dehydrogenase E2 component (dihydrolipoamide succinyltransferase): PLANPX_4512.
* (R)-Lipoate => Lipoyl-AMP. ATP + (R)-Lipoate <=> Diphosphate + Lipoyl-AMP (R07770, EC 6.3.1.20). Catalysed by lipoate---protein ligase: PLANPX_5836.
* Octanoic acid => [Lipoyl-carrier protein E2]-N6-octanoyl-L-lysine. ATP + Octanoic acid + Lipoyl-carrier protein E2 <=> [Lipoyl-carrier protein E2]-N6-octanoyl-L-lysine + AMP + Diphosphate (R12429, EC 6.3.1.20). Catalysed by lipoate---protein ligase: PLANPX_5836.
* (R)-Lipoate => Lipoylprotein. ATP + (R)-Lipoate + Glycine cleavage system H <=> Lipoylprotein + AMP + Diphosphate (R12433, EC 6.3.1.20). Catalysed by lipoate---protein ligase: PLANPX_5836.
* Dihydrolipoate => Dihydrolipoyl-AMP. ATP + Dihydrolipoate <=> Dihydrolipoyl-AMP + Diphosphate (R12434). Catalysed by lipoate---protein ligase: PLANPX_5836.
* (R)-Lipoate => Enzyme N6-(lipoyl)lysine. ATP + (R)-Lipoate + Lipoyl-carrier protein E2 <=> Enzyme N6-(lipoyl)lysine + AMP + Diphosphate (R12449, EC 6.3.1.20). Catalysed by lipoate---protein ligase: PLANPX_5836.

## Other genes on the map
* PLANPX_5098: lipoate-protein ligase

The pathway described above: Lipoic acid metabolism - Lacipirellula parvula
KEGG pathway lpav00785
Class: Metabolism > Metabolism of cofactors and vitamins

## Modules complete in this genome
* Glycine cleavage system (M00621)
* Pyruvate oxidation, pyruvate => acetyl-CoA (M00307)
